AMP biosynthesis via de novo pathway in Paraburkholderia steynii

Class: Purine metabolism. Proteins placed by automatic annotation (unreviewed entries).

Sub-pathway: AMP from IMP
Step 1 of 2: adenylosuccinate synthase (EC 6.3.4.4). Genes: purA (SAMN04487926_101236, A0A7Z7AZV2)
  IMP + L-aspartate + GTP = N(6)-(1,2-dicarboxyethyl)-AMP + GDP + phosphate + 2 H(+) [RHEA:15753]
Step 2 of 2: adenylosuccinate lyase (EC 4.3.2.2). Genes: SAMN04487926_110162 (A0A7Z7FHR1)
  (2S)-2-[5-amino-1-(5-phospho-beta-D-ribosyl)imidazole-4-carboxamido]succinate = 5-amino-1-(5-phospho-beta-D-ribosyl)imidazole-4-carboxamide + fumarate [RHEA:23920]
  N(6)-(1,2-dicarboxyethyl)-AMP = fumarate + AMP [RHEA:16853]
